RNA biosynthesis > RNA polymerase II-dependent transcription > transcription elongation > PAF1C transcription initiation and elongation complex > component VIP5/RTF1
Lolium perenne, MapMan bin assignment (PLAZA 5.0)

Identifier: 15.3.5.1.3
Parent bin: RNA biosynthesis > RNA polymerase II-dependent transcription > transcription elongation > PAF1C transcription initiation and elongation complex

Genes assigned to this bin (1):
- V3.Lp_chr5_0G4902
